Histidine biosynthesis I

Organism: Populus trichocarpa
Source: Plant Reactome R-PTI-1119509; GO: L-histidine biosynthetic process (GO:0000105)

Inferred computationally, by protein orthology, from the curated rice pathway; names of forms and residue numbers follow that pathway's proteins.

Part of: Amino acid biosynthesis

Steps in order:

Step 1. ATP phosphoribosyltransferase
Equation: PRPP + ATP => phosphoribosyl-ATP + PPi
Location: plastid stroma
Catalyst: Homologues of ATP phosphoribosyltransferase (LOC_OS03G04169.1), ATP phosphoribosyltransferase activity (EC 2.4.2.17)
Where:
  PRPP = 5-O-phosphono-alpha-D-ribofuranosyl diphosphate
  phosphoribosyl-ATP = 1-(5-phospho-D-ribosyl)-ATP
  Homologues of ATP phosphoribosyltransferase (LOC_OS03G04169.1) = any of LOC18098303, LOC7455230
Followed by: step 2

Step 2. Phosphoribosyl-ATP pyrophosphatase
Equation: phosphoribosyl-ATP + H2O => PPi + phosphoribosyl-AMP
Location: plastid stroma
Catalyst: LOC18095493, phosphoribosyl-ATP diphosphatase activity (EC 3.6.1.31)
Where:
  phosphoribosyl-AMP = 1-(5-phospho-beta-D-ribosyl)-5'-AMP
Followed by: step 3

Step 3. Phosphoribosyl-AMP cyclohydrolase
Equation: phosphoribosyl-AMP + H2O => phosphoribosylformiminoAICAR-phosphate
Location: plastid stroma
Catalyst: LOC18095493, phosphoribosyl-AMP cyclohydrolase activity (EC 3.5.4.19)
Where:
  phosphoribosylformiminoAICAR-phosphate = 1-(5-phospho-beta-D-ribosyl)-5-[(5-phospho-beta-D-ribosylamino)methylideneamino]imidazole-4-carboxamide
Followed by: step 4

Step 4. N-(5'-phospho-D-ribosylformimino)-5-amino-1-(5''-phosphoribosyl)-4- imidazole carboxamide isomerase
Equation: phosphoribosylformiminoAICAR-phosphate => phosphoribulosylformimino-AICAR-P
Location: plastid stroma
Catalyst: Homologues of 1-(5-phosphoribosyl)-5-((5-phosphoribosylamino)methylideneamino)imidazole-4-carboxamide isomerase (LOC_OS05G33260.1), 1-(5-phosphoribosyl)-5-[(5-phosphoribosylamino)methylideneamino]imidazole-4-carboxamide isomerase activity (EC 5.3.1.16)
Where:
  phosphoribulosylformimino-AICAR-P = 5-[(5-phospho-1-deoxy-D-ribulos-1-ylimino)methylamino]-1-(5-phospho-beta-D-ribosyl)imidazole-4-carboxamide
  Homologues of 1-(5-phosphoribosyl)-5-((5-phosphoribosylamino)methylideneamino)imidazole-4-carboxamide isomerase (LOC_OS05G33260.1) = any of LOC18099389, LOC7487374
Followed by: step 5

Step 5. Imidazoleglycerol phosphate synthase
Equation: phosphoribulosylformimino-AICAR-P + L-Gln => D-erythro-imidazole-glycerol-phosphate + L-Glu + AICAR
Location: plastid stroma
Catalyst: Homologues of 1-(5-phosphoribosyl)-5-((5-phosphoribosylamino)methylideneamino)imidazole-4-carboxamide isomerase (LOC_OS05G33260.1), pentosyltransferase activity (EC 2.4.2)
Where:
  L-Gln = L-glutamine zwitterion
  D-erythro-imidazole-glycerol-phosphate = D-erythro-1-(imidazol-4-yl)glycerol 3-phosphate
  L-Glu = L-glutamate(1-)
  AICAR = 5-amino-1-(5-phospho-D-ribosyl)imidazole-4-carboxamide(2-)
Followed by: step 6

Step 6. Imidazoleglycerol-phosphate dehydratase
Equation: D-erythro-imidazole-glycerol-phosphate => imidazole acetol-phosphate + H2O
Location: plastid stroma
Catalyst: Homologues of imidazoleglycerol-phosphate dehydratase (LOC_OS04G52710.1), imidazoleglycerol-phosphate dehydratase activity (EC 4.2.1.19)
Where:
  imidazole acetol-phosphate = 3-(imidazol-4-yl)-2-oxopropyl dihydrogen phosphate
  Homologues of imidazoleglycerol-phosphate dehydratase (LOC_OS04G52710.1) = any of LOC18101552, LOC7474209
Followed by: step 7

Step 7. Histidinol-phosphate aminotransferase
Equation: imidazole acetol-phosphate + L-Glu => L-histidinol-phosphate + 2OG
Location: plastid stroma
Catalyst: LOC18104467, L-histidinol-phosphate:2-oxoglutarate transaminase activity (EC 2.6.1.9)
Where:
  2OG = 2-oxoglutarate(2-)
Followed by: step 8

Step 8. Histidinol-phosphatase
Equation: L-histidinol-phosphate + H2O => L-histidinol + Pi
Location: plastid stroma
Catalyst: LOC7464008, histidinol-phosphatase activity (EC 3.1.3.15)
Followed by: step 9

Step 9. Histidinol dehydrogenase
Equation: L-histidinol + NAD+ => NADH + L-histidinal
Location: plastid stroma
Catalyst: Homologues of histidinol dehydrogenase (LOC_OS01G13190.1), histidinol dehydrogenase activity (EC 1.1.1.23)
Where:
  Homologues of histidinol dehydrogenase (LOC_OS01G13190.1) = any of LOC18103517, LOC7480422
Followed by: step 10

Step 10. Histidinol dehydrogenase
Equation: NAD+ [plastid stroma] + H2O [plastid stroma] + L-histidinal [plastid stroma] => L-His [cytosol] + NADH [plastid stroma]
Catalyst: Homologues of histidinol dehydrogenase (LOC_OS01G13190.1) [plastid stroma], histidinol dehydrogenase activity (EC 1.1.1.23)
Where:
  L-His = L-histidine zwitterion

Members (11): LOC18095493, LOC18098303, LOC18099389, LOC18101552, LOC18103517, LOC18104467, LOC7455230, LOC7464008, LOC7474209, LOC7480422, LOC7487374